L-methionine biosynthesis via de novo pathway in Methanofollis fontis

Class: Amino-acid biosynthesis. Proteins placed by automatic annotation (unreviewed entries).

Sub-pathway: L-homoserine from L-aspartate
Step 1 of 3: aspartate kinase (EC 2.7.2.4). Genes: CUJ86_00850 (A0A483CUN0)
  L-aspartate + ATP = 4-phospho-L-aspartate + ADP [RHEA:23776]

Not placed at a step:
Other members. Genes: CUJ86_07160 (A0A483CLF5), asd (CUJ86_04940, A0A483CPN7)
